Organism: Vibrio ezurae NBRC 102218. Proteins placed by automatic annotation (unreviewed entries).

Sub-pathway: lipid IV(A) from (3R)-3-hydroxytetradecanoyl-[acyl-carrier-protein] and UDP-N-acetyl-alpha-D-glucosamine
Step 1 of 6: acyl-[acyl-carrier-protein]--UDP-N-acetylglucosamine O-acyltransferase (EC 2.3.1.129). Genes: lpxA (VEZ01S_01_01090, U3AX75)
  a (3R)-hydroxyacyl-[ACP] + UDP-N-acetyl-alpha-D-glucosamine = a UDP-3-O-[(3R)-3-hydroxyacyl]-N-acetyl-alpha-D-glucosamine + holo-[ACP] [RHEA:67812]
Step 2 of 6: UDP-3-O-acyl-N-acetylglucosamine deacetylase (EC 3.5.1.108). Genes: lpxC (VEZ01S_38_00760, U3B5H8)
  a UDP-3-O-[(3R)-3-hydroxyacyl]-N-acetyl-alpha-D-glucosamine + H2O = a UDP-3-O-[(3R)-3-hydroxyacyl]-alpha-D-glucosamine + acetate [RHEA:67816]
Step 4 of 6: UDP-2,3-diacylglucosamine diphosphatase (EC 3.6.1.54). Genes: lpxH (VEZ01S_10_00350, U3AHH9)
  UDP-2-N,3-O-bis[(3R)-3-hydroxytetradecanoyl]-alpha-D-glucosamine + H2O = 2-N,3-O-bis[(3R)-3-hydroxytetradecanoyl]-alpha-D-glucosaminyl 1-phosphate + UMP + 2 H(+) [RHEA:25213]
Step 6 of 6: tetraacyldisaccharide 4'-kinase (EC 2.7.1.130). Genes: lpxK (VEZ01S_09_00580, U3AZY9)
  a lipid A disaccharide + ATP = a lipid IVA + ADP + H(+) [RHEA:67840]

Pathway: lipid IV(A) biosynthesis (glycolipid biosynthesis) in Vibrio ezurae NBRC 102218.
